# Solute transport > carrier-mediated transport > APC superfamily > SulP family

Organism: Miscanthus sinensis
Source: MapMan bin assignment (PLAZA 5.0)

Solute transport > carrier-mediated transport > APC superfamily > SulP family > sulfate transporter (SULTR) (21):
- Misin11G245600
- MisinT249400
- Misin01G449300
- Misin02G214600
- Misin01G474900
- Misin01G223800
- Misin02G445300
- Misin04G138300
- Misin02G445200
- Misin02G445400
- Misin06G232100
- Misin12G034900
- Misin04G138500
- Misin05G254300
- Misin13G097300
- Misin02G467900
- Misin04G138400
- Misin07G320000
- Misin19G032000
- Misin18G034600
- Misin12G253100

Solute transport > carrier-mediated transport > APC superfamily > SulP family > molybdate transporter (MOT) (5):
- Misin01G169300
- Misin06G206900
- Misin01G168300
- Misin01G168500
- Misin05G236500

Identifier: 24.2.3.1
Parent bin: Solute transport > carrier-mediated transport > APC superfamily
Child terms with annotated genes: Solute transport > carrier-mediated transport > APC superfamily > SulP family > sulfate transporter (SULTR) (21); Solute transport > carrier-mediated transport > APC superfamily > SulP family > molybdate transporter (MOT) (5)
